Flavobacterium_frigidarium_A4_bc51__testmultiplegenomes.RAST.fbamodel (TheMEMOLab/SalmonMicrobialGenomeAtlas_SMGA): Amino sugar and nucleotide sugar metabolism
Organism: Flavobacterium frigidarium
9 reactions and 9 genes.
The model file names no subsystems; reactions are grouped by the subsystem or pathway that their identifiers have in BiGG, VMH, KEGG or MetaCyc, so a group may be only a fragment of its pathway.

reaction | equation | compartment | EC | gene rule | PMID
N acetylmuramate 6 phosphate hydro lyase N acetyl D glucosamine 6 phosphate forming | H2O + MurNAc 6-phosphate <=> H+ + D-Lactate + N-Acetyl-D-glucosamine 6-phosphate | cytosol_0 | 4.2.1.126 | Flavobacterium_frigidarium_A4_bc51__testmultiplegenomes.RAST.CDS.1431 | -
UDP-N-acetylmuramate:NADP+ oxidoreductase | NADP + UDP-MurNAc <=> NADPH + H+ + UDP-N-acetylglucosamine enolpyruvate | cytosol_0 | 1.1.1.158, 1.3.1.98 | Flavobacterium_frigidarium_A4_bc51__testmultiplegenomes.RAST.CDS.1669 | -
chitobiose N acetylglucosaminohydrolase | H2O + Chitobiose => 2 N-Acetyl-D-glucosamine | cytosol_0 | 3.2.1.52 | Flavobacterium_frigidarium_A4_bc51__testmultiplegenomes.RAST.CDS.95 or Flavobacterium_frigidarium_A4_bc51__testmultiplegenomes.RAST.CDS.1260 | -
D-Glucosamine 1-phosphate 1,6-phosphomutase | D-Glucosamine1-phosphate <=> D-Glucosamine phosphate | cytosol_0 | 5.4.2.10 | Flavobacterium_frigidarium_A4_bc51__testmultiplegenomes.RAST.CDS.785 or Flavobacterium_frigidarium_A4_bc51__testmultiplegenomes.RAST.CDS.928 | -
D glucosamine 6 phosphate aminohydrolase ketol isomerizing | H2O + D-Glucosamine phosphate => NH3 + D-fructose-6-phosphate | cytosol_0 | 3.5.99.6 | Flavobacterium_frigidarium_A4_bc51__testmultiplegenomes.RAST.CDS.927 | -
Acetyl-CoA:D-glucosamine-1-phosphate N-acetyltransferase | Acetyl-CoA + D-Glucosamine1-phosphate => N-Acetyl-D-glucosamine1-phosphate + CoA + H+ | cytosol_0 | 2.3.1.157 | unknown gene | -
UTP:N-acetyl-alpha-D-glucosamine-1-phosphate uridylyltransferase | N-Acetyl-D-glucosamine1-phosphate + UTP => PPi + UDP-N-acetylglucosamine | cytosol_0 | 2.7.7.23 | unknown gene | -
Phosphoenolpyruvate UDP N acetyl D glucosamine 1 carboxyvinyl transferase | UDP-N-acetylglucosamine + Phosphoenolpyruvate => Phosphate + UDP-N-acetylglucosamine enolpyruvate | cytosol_0 | 2.5.1.7 | Flavobacterium_frigidarium_A4_bc51__testmultiplegenomes.RAST.CDS.1630 | -
UDP-N-acetyl-D-glucosamine:NAD+ 6-oxidoreductase | H2O + 2 NAD + UDP-N-acetylglucosamine <=> 2 NADH + 3 H+ + UDP-N-acetyl-D-glucosaminouronate | cytosol_0 | 1.1.1.136 | Flavobacterium_frigidarium_A4_bc51__testmultiplegenomes.RAST.CDS.1777 | -